MapMan bin: RNA biosynthesis > RNA polymerase II-dependent transcription > MEDIATOR transcription co-activator complex > head module > MED6 component
Species: Cyanidioschyzon merolae
Database: MapMan bin assignment (Mercator4 X4, Ensembl Plants 39)
Identifier: 15.3.6.1.1
Parent bin: RNA biosynthesis > RNA polymerase II-dependent transcription > MEDIATOR transcription co-activator complex > head module

Genes assigned to this bin (1):
- CYME_CMT286C (hypothetical protein)
